Bacterial secretion system - Aminobacter aminovorans
KEGG pathway aak03070
Organism: Aminobacter aminovorans (Prokaryotes > Bacteria > Alphaproteobacteria > Aminobacter)
Derived from the reference map by orthology, which does not show that the pathway is active here.
Class: Environmental Information Processing > Membrane transport

Gram-negative bacteria secrete a wide range of proteins whose functions include biogenesis of organelles, such as pilli and flagella, nutrient acquisition, virulence, and efflux of drugs and other toxins. Six distinct secretion systems have been shown to mediate protein export through the inner and outer membranes of Gram-negative bacteria. These pathways are highly conserved throughout the Gram-negative bacterial species. In Gram-positive bacteria, secreted proteins are commonly translocated across the single membrane by the Sec pathway or the two-arginine (Tat) pathway.

Genes
  AA2016_3325: transporter [K12340]
  AA2016_3352: preprotein translocase subunit SecD [K12257]
  AA2016_5776: preprotein translocase subunit SecD/SecF [K12257]
  AA2016_3488: preprotein translocase subunit SecE [K03073]
  AA2016_3799: preprotein translocase subunit SecG [K03075]
  AA2016_3524: preprotein translocase subunit SecY [K03076]
  AA2016_3351: membrane protein [K03210]
  AA2016_5427: insertase [K03217]
  AA2016_1783: preprotein translocase subunit SecA [K03070; EC 7.4.2.8]
  AA2016_0955: Signal recognition particle receptor FtsY [K03110]
  AA2016_0794: preprotein translocase subunit SecB [K03071]
  AA2016_0838: Ffh, signal recognition particle protein [K03106; EC 3.6.5.4]
  AA2016_3343: preprotein translocase subunit TatA [K03116]
  AA2016_3344: Sec-independent protein translocase protein TatB [K03117]
  AA2016_3345: preprotein translocase subunit TatC [K03118]
  AA2016_6121: conjugal transfer protein TraG [K03205; EC 7.4.2.8]
  AA2016_6505: Conjugative transfer protein, coupling protein [K03205; EC 7.4.2.8]
  AA2016_6646: Conjugal transfer protein TraG [K03205; EC 7.4.2.8]
  AA2016_3617: type IV secretion protein Rhs [K11904]
  AA2016_3601: type VI secretion protein [K11903]
  AA2016_3606: Type VI secretion protein [K11906]
  AA2016_3609: type VI secretion protein VasK [K11891]
  AA2016_3620: Type VI secretion protein [K11891]
  AA2016_3608: membrane protein [K11892]
  AA2016_3619: Type IV / vi secretion system protein, dotu family [K11892]
  AA2016_3597: ATPase AAA [K11907]
  AA2016_3605: type VI secretion protein [K11913]
